# Cagra.2481s0016 targets

Organism: Capsella grandiflora
Source: PlantRegMap
Method: promoter motif matches that lie in conserved elements or pass the FunTFBS conservation filter

Targets with a functional binding site (FunTFBS) (222):
Cagra.0926s0113 Cagra.1658s0009 Cagra.0157s0012 Cagra.2240s0001 Cagra.1671s0371 Cagra.0228s0029 Cagra.1036s0006 Cagra.0001s0028 Cagra.1671s0370 Cagra.1013s0020 Cagra.4082s0006 Cagra.13960s0004 Cagra.0027s0015 Cagra.3745s0018 Cagra.2117s0023 Cagra.0666s0019 Cagra.6943s0030 Cagra.3745s0012 Cagra.4395s0174 Cagra.1822s0005 Cagra.0622s0008 Cagra.1361s0051 Cagra.14108s0003 Cagra.2350s0069 Cagra.1317s0043
Cagra.1189s0012 Cagra.11315s0002 Cagra.4627s0004 Cagra.12113s0003 Cagra.0301s0045 Cagra.1036s0037 Cagra.1664s0001 Cagra.1658s0008 Cagra.1961s0082 Cagra.1110s0014 Cagra.2238s0088 Cagra.2625s0023 Cagra.1317s0042 Cagra.15036s0029 Cagra.1695s0024 Cagra.2495s0004 Cagra.0157s0013 Cagra.5070s0001 Cagra.7053s0001 Cagra.0568s0053 Cagra.2007s0041 Cagra.1659s0007 Cagra.1961s0096 Cagra.1561s0004 Cagra.0050s0018
Cagra.9217s0029 Cagra.1085s0065 Cagra.1036s0011 Cagra.1317s0076 Cagra.2007s0042 Cagra.0430s0021 Cagra.6745s0005 Cagra.8551s0005 Cagra.0799s0026 Cagra.0418s0004 Cagra.1671s0389 Cagra.0926s0109 Cagra.1725s0027 Cagra.1671s0075 Cagra.1961s0032 Cagra.2961s0032 Cagra.5525s0002 Cagra.3501s0122 Cagra.4395s0165 Cagra.0447s0016 Cagra.1508s0151 Cagra.0612s0022 Cagra.4082s0005 Cagra.1209s0016 Cagra.1968s0112
Cagra.3501s0072 Cagra.1595s0023 Cagra.0255s0042 Cagra.1822s0006 Cagra.4273s0012 Cagra.1361s0033 Cagra.10445s0012 Cagra.0612s0026 Cagra.1305s0012 Cagra.1961s0068 Cagra.1961s0079 Cagra.1225s0112 Cagra.1961s0083 Cagra.4031s0045 Cagra.1725s0096 Cagra.2236s0028 Cagra.23565s0006 Cagra.0897s0019 Cagra.2007s0020 Cagra.0007s0031 Cagra.0612s0073 Cagra.0001s0029 Cagra.0228s0014 Cagra.0133s0029 Cagra.1150s0025
Cagra.0891s0043 Cagra.1671s0111 Cagra.0228s0055 Cagra.2243s0007 Cagra.1742s0009 Cagra.0787s0007 Cagra.1671s0292 Cagra.0096s0087 Cagra.8005s0012 Cagra.1361s0032 Cagra.1595s0022 Cagra.0094s0040 Cagra.0228s0051 Cagra.0891s0042 Cagra.2007s0059 Cagra.0094s0011 Cagra.0084s0088 Cagra.2625s0028 Cagra.0447s0015 Cagra.0053s0008 Cagra.0844s0004 Cagra.4044s0001 Cagra.4395s0175 Cagra.1535s0012 Cagra.3346s0013
Cagra.1232s0004 Cagra.1013s0021 Cagra.0483s0022 Cagra.15243s0007 Cagra.2240s0002 Cagra.0926s0041 Cagra.3744s0004 Cagra.9128s0001 Cagra.2636s0006 Cagra.1561s0003 Cagra.0301s0014 Cagra.1268s0007 Cagra.5120s0016 Cagra.0205s0001 Cagra.1036s0005 Cagra.1655s0003 Cagra.4845s0001 Cagra.0427s0012 Cagra.0712s0035 Cagra.7865s0018 Cagra.1472s0014 Cagra.0026s0031 Cagra.18779s0001 Cagra.2494s0017 Cagra.9536s0013
Cagra.0114s0029 Cagra.0925s0064 Cagra.3125s0008 Cagra.0084s0087 Cagra.2584s0005 Cagra.2387s0005 Cagra.0964s0010 Cagra.3501s0117 Cagra.0605s0109 Cagra.1226s0093 Cagra.3519s0002 Cagra.0891s0066 Cagra.1372s0018 Cagra.5497s0024 Cagra.1671s0252 Cagra.0248s0043 Cagra.1772s0006 Cagra.2098s0055 Cagra.6777s0002 Cagra.9908s0002 Cagra.6186s0001 Cagra.1189s0013 Cagra.1981s0013 Cagra.4894s0033 Cagra.0154s0011
Cagra.0487s0015 Cagra.2662s0013 Cagra.0053s0007 Cagra.0402s0010 Cagra.2495s0028 Cagra.9729s0001 Cagra.3198s0003 Cagra.6745s0002 Cagra.3573s0002 Cagra.15036s0028 Cagra.1062s0035 Cagra.0205s0002 Cagra.0179s0018 Cagra.1022s0003 Cagra.6624s0028 Cagra.1822s0018 Cagra.0202s0059 Cagra.7250s0003 Cagra.1080s0018 Cagra.0434s0005 Cagra.0248s0125 Cagra.1390s0030 Cagra.2481s0002 Cagra.0487s0016 Cagra.0993s0107
Cagra.1268s0006 Cagra.0216s0004 Cagra.0050s0050 Cagra.0084s0092 Cagra.7865s0017 Cagra.7786s0002 Cagra.1393s0004 Cagra.1535s0021 Cagra.5557s0006 Cagra.2622s0026 Cagra.0846s0022 Cagra.22847s0002 Cagra.0834s0049 Cagra.23907s0008 Cagra.3217s0005 Cagra.2213s0001 Cagra.0402s0009 Cagra.16111s0005 Cagra.5163s0003 Cagra.1671s0251 Cagra.2991s0029 Cagra.0897s0020

Targets with a motif in a conserved element (367):
Cagra.1671s0404 Cagra.0327s0003 Cagra.0434s0037 Cagra.0050s0085 Cagra.1549s0005 Cagra.0056s0003 Cagra.0134s0016 Cagra.1681s0057 Cagra.2515s0045 Cagra.3823s0023 Cagra.0824s0044 Cagra.0202s0003 Cagra.4909s0017 Cagra.1508s0138 Cagra.0568s0044 Cagra.1725s0091 Cagra.2350s0081 Cagra.5996s0002 Cagra.0483s0087 Cagra.1561s0016 Cagra.3373s0006 Cagra.0926s0004 Cagra.1301s0001 Cagra.5414s0030 Cagra.2350s0034
Cagra.4031s0030 Cagra.13768s0014 Cagra.3807s0006 Cagra.0834s0040 Cagra.0562s0043 Cagra.1261s0014 Cagra.24049s0002 Cagra.0056s0004 Cagra.2240s0009 Cagra.0050s0009 Cagra.7167s0001 Cagra.2179s0034 Cagra.0716s0008 Cagra.1725s0045 Cagra.4909s0043 Cagra.4396s0051 Cagra.2315s0012 Cagra.0026s0059 Cagra.0255s0025 Cagra.6845s0003 Cagra.2306s0025 Cagra.10221s0015 Cagra.1681s0058 Cagra.5341s0005 Cagra.2961s0034
Cagra.0239s0026 Cagra.2175s0037 Cagra.3807s0003 Cagra.1508s0139 Cagra.1189s0044 Cagra.0650s0004 Cagra.0202s0034 Cagra.5641s0005 Cagra.3501s0051 Cagra.12963s0007 Cagra.1561s0063 Cagra.1508s0110 Cagra.4003s0036 Cagra.3501s0043 Cagra.0596s0053 Cagra.1211s0005 Cagra.0301s0059 Cagra.3807s0001 Cagra.0450s0014 Cagra.0483s0033 Cagra.13726s0004 Cagra.1884s0012 Cagra.1629s0049 Cagra.5588s0014 Cagra.1365s0047
Cagra.2692s0019 Cagra.0664s0018 Cagra.2261s0013 Cagra.18491s0002 Cagra.2438s0006 Cagra.0568s0107 Cagra.0147s0073 Cagra.0897s0053 Cagra.4845s0009 Cagra.0483s0071 Cagra.0248s0003 Cagra.0154s0005 Cagra.18121s0006 Cagra.0932s0006 Cagra.0003s0005 Cagra.3166s0010 Cagra.0050s0042 Cagra.0716s0090 Cagra.0430s0030 Cagra.2374s0057 Cagra.15822s0014 Cagra.1968s0138 Cagra.1157s0028 Cagra.1226s0025 Cagra.1889s0012
Cagra.0686s0006 Cagra.4003s0012 Cagra.0568s0151 Cagra.0568s0168 Cagra.2374s0005 Cagra.1981s0026 Cagra.0650s0005 Cagra.0917s0070 Cagra.1310s0011 Cagra.2848s0041 Cagra.2306s0026 Cagra.1268s0013 Cagra.1383s0012 Cagra.0645s0029 Cagra.0612s0107 Cagra.0277s0019 Cagra.23907s0011 Cagra.0824s0002 Cagra.0964s0005 Cagra.0596s0055 Cagra.9568s0001 Cagra.2515s0056 Cagra.1642s0092 Cagra.15487s0003 Cagra.2692s0033
Cagra.3744s0001 Cagra.2315s0014 Cagra.8024s0003 Cagra.1157s0023 Cagra.1889s0013 Cagra.0487s0010 Cagra.11546s0006 Cagra.3126s0012 Cagra.1655s0056 Cagra.1317s0048 Cagra.4538s0006 Cagra.5494s0005 Cagra.0202s0047 Cagra.2007s0021 Cagra.2864s0003 Cagra.0664s0068 Cagra.13025s0009 Cagra.0007s0005 Cagra.3166s0011 Cagra.23907s0004 Cagra.11546s0002 Cagra.0114s0056 Cagra.0050s0125 Cagra.0993s0094 Cagra.0434s0051
Cagra.8967s0004 Cagra.1365s0073 Cagra.2622s0001 Cagra.9490s0018 Cagra.1961s0030 Cagra.1361s0045 Cagra.0248s0136 Cagra.2117s0065 Cagra.1961s0039 Cagra.0799s0022 Cagra.4396s0007 Cagra.0799s0021 Cagra.0265s0002 Cagra.0993s0036 Cagra.13170s0005 Cagra.2238s0050 Cagra.5059s0002 Cagra.0596s0060 Cagra.9568s0013 Cagra.1383s0013 Cagra.0618s0006 Cagra.0698s0021 Cagra.0926s0074 Cagra.1787s0006 Cagra.1704s0006
Cagra.2350s0033 Cagra.0926s0057 Cagra.0007s0006 Cagra.1508s0140 Cagra.2637s0015 Cagra.0799s0094 Cagra.2350s0086 Cagra.0917s0069 Cagra.4395s0120 Cagra.2637s0003 Cagra.1995s0012 Cagra.0050s0119 Cagra.5641s0004 Cagra.0799s0048 Cagra.0824s0001 Cagra.5070s0022 Cagra.0434s0053 Cagra.1850s0016 Cagra.0605s0095 Cagra.0878s0014 Cagra.3262s0017 Cagra.1508s0142 Cagra.0712s0001 Cagra.0096s0016 Cagra.12206s0002
Cagra.0334s0026 Cagra.3366s0017 Cagra.2231s0002 Cagra.0334s0027 Cagra.20869s0008 Cagra.2515s0055 Cagra.1399s0003 Cagra.1085s0049 Cagra.3166s0042 Cagra.0114s0044 Cagra.2675s0009 Cagra.2098s0009 Cagra.2257s0003 Cagra.0964s0006 Cagra.0578s0081 Cagra.3166s0055 Cagra.1960s0005 Cagra.6160s0010 Cagra.10421s0007 Cagra.0993s0099 Cagra.0117s0013 Cagra.1597s0003 Cagra.1043s0030 Cagra.0050s0035 Cagra.1954s0001
Cagra.1508s0061 Cagra.3346s0024 Cagra.1194s0002 Cagra.2519s0049 Cagra.6170s0017 Cagra.6845s0066 Cagra.4395s0179 Cagra.2767s0003 Cagra.1443s0013 Cagra.4003s0037 Cagra.12076s0007 Cagra.0483s0034 Cagra.10290s0001 Cagra.0578s0075 Cagra.11598s0007 Cagra.0568s0078 Cagra.1561s0046 Cagra.5476s0005 Cagra.4894s0034 Cagra.3125s0002 Cagra.0578s0072 Cagra.4395s0119 Cagra.1822s0068 Cagra.2007s0030 Cagra.1264s0012
Cagra.21096s0002 Cagra.1336s0014 Cagra.17706s0002 Cagra.1399s0004 Cagra.1595s0016 Cagra.4031s0011 Cagra.20893s0007 Cagra.3519s0005 Cagra.0084s0073 Cagra.2515s0057 Cagra.0050s0105 Cagra.15822s0011 Cagra.2519s0018 Cagra.8005s0022 Cagra.4082s0023 Cagra.0050s0124 Cagra.2350s0031 Cagra.0891s0011 Cagra.10304s0023 Cagra.0799s0049 Cagra.1671s0387 Cagra.4845s0008 Cagra.7286s0002 Cagra.1561s0065 Cagra.2848s0040
Cagra.1655s0014 Cagra.9332s0001 Cagra.2240s0010 Cagra.1671s0314 Cagra.0568s0124 Cagra.0618s0007 Cagra.0483s0068 Cagra.1742s0011 Cagra.2238s0049 Cagra.0090s0004 Cagra.3125s0012 Cagra.5476s0004 Cagra.12978s0004 Cagra.0824s0079 Cagra.19940s0002 Cagra.4273s0011 Cagra.8632s0014 Cagra.0824s0055 Cagra.2637s0013 Cagra.3364s0021 Cagra.2767s0008 Cagra.1225s0118 Cagra.7254s0003 Cagra.7053s0020 Cagra.3517s0056
Cagra.1517s0042 Cagra.4395s0047 Cagra.1626s0043 Cagra.1671s0025 Cagra.1225s0025 Cagra.0434s0050 Cagra.0562s0042 Cagra.4553s0006 Cagra.0635s0032 Cagra.0568s0129 Cagra.0605s0112 Cagra.8996s0014 Cagra.4396s0002 Cagra.0084s0026 Cagra.5588s0013 Cagra.1451s0018 Cagra.0917s0024 Cagra.2654s0009 Cagra.2350s0085 Cagra.1189s0027 Cagra.1361s0016 Cagra.1629s0014 Cagra.1777s0002 Cagra.0570s0023 Cagra.1194s0045
Cagra.4031s0010 Cagra.0860s0002 Cagra.2848s0061 Cagra.14813s0005 Cagra.1261s0028 Cagra.1211s0001 Cagra.7888s0009 Cagra.0824s0045 Cagra.1225s0014 Cagra.0578s0074 Cagra.1378s0005 Cagra.1080s0020 Cagra.1336s0022 Cagra.0062s0033 Cagra.1189s0043 Cagra.1043s0029 Cagra.3467s0017 Cagra.0007s0034 Cagra.1618s0014 Cagra.2350s0032 Cagra.0569s0015 Cagra.3802s0005 Cagra.0736s0009 Cagra.0664s0077 Cagra.0925s0072
Cagra.1725s0056 Cagra.0133s0063 Cagra.0050s0043 Cagra.0897s0061 Cagra.2306s0027 Cagra.0316s0041 Cagra.0531s0010 Cagra.8005s0020 Cagra.3568s0001 Cagra.0736s0023 Cagra.1725s0100 Cagra.3271s0006 Cagra.0316s0030 Cagra.14002s0006 Cagra.0114s0078 Cagra.0569s0014 Cagra.0084s0072
